# Ubiquinone and other terpenoid-quinone biosynthesis - Rubrobacter tropicus
KEGG pathway rub00130
Organism: Rubrobacter tropicus (Prokaryotes > Bacteria > Actinomycetota > Rubrobacter)
Derived from the reference map by orthology, which does not show that the pathway is active here.
Class: Metabolism > Metabolism of cofactors and vitamins

## Menaquinone biosynthesis, chorismate (+ polyprenyl-PP) => menaquinol (module M00116, complete in this genome)
1. Chorismate <=> Isochorismate (R01717, EC 5.4.4.2). Catalysed by menaquinone-specific isochorismate synthase: GBA63_16240.
2. Isochorismate => 2-Succinyl-5-enolpyruvyl-6-hydroxy-3-cyclohexene-1-carboxylate. Isochorismate + 2-Oxoglutarate <=> 2-Succinyl-5-enolpyruvyl-6-hydroxy-3-cyclohexene-1-carboxylate + CO2 (R08165, EC 2.2.1.9). Catalysed by 2-succinyl-5-enolpyruvyl-6-hydroxy-3-cyclohexene-1-carboxylate synthase: menD (GBA63_16235).
3. 2-Succinyl-5-enolpyruvyl-6-hydroxy-3-cyclohexene-1-carboxylate => (1R,6R)-6-Hydroxy-2-succinylcyclohexa-2,4-diene-1-carboxylate. 2-Succinyl-5-enolpyruvyl-6-hydroxy-3-cyclohexene-1-carboxylate <=> (1R,6R)-6-Hydroxy-2-succinylcyclohexa-2,4-diene-1-carboxylate + Pyruvate (R08166, EC 4.2.99.20). Catalysed by 2-succinyl-6-hydroxy-2,4-cyclohexadiene-1-carboxylate synthase: menH (GBA63_16225).
4. (1R,6R)-6-Hydroxy-2-succinylcyclohexa-2,4-diene-1-carboxylate => 2-Succinylbenzoate. 2-Succinylbenzoate + H2O <=> (1R,6R)-6-Hydroxy-2-succinylcyclohexa-2,4-diene-1-carboxylate (R04031, EC 4.2.1.113). Catalysed by o-succinylbenzoate synthase: menC (GBA63_16205).
5. 2-Succinylbenzoate => 2-Succinylbenzoyl-CoA. ATP + 2-Succinylbenzoate + CoA <=> AMP + Diphosphate + 2-Succinylbenzoyl-CoA (R04030, EC 6.2.1.26). Catalysed by o-succinylbenzoate---CoA ligase: menE (GBA63_16195).
6. 2-Succinylbenzoyl-CoA <=> 1,4-Dihydroxy-2-naphthoyl-CoA. 2-Succinylbenzoyl-CoA <=> 1,4-Dihydroxy-2-naphthoyl-CoA + H2O (R07263, EC 4.1.3.36). Catalysed by naphthoate synthase: menB (GBA63_16210).
7. 1,4-Dihydroxy-2-naphthoyl-CoA => 1,4-Dihydroxy-2-naphthoate. 1,4-Dihydroxy-2-naphthoyl-CoA + H2O <=> 1,4-Dihydroxy-2-naphthoate + CoA (R07262, EC 3.1.2.28). Catalysed by 1,4-dihydroxy-2-naphthoyl-CoA hydrolase: GBA63_01265.
8. 1,4-Dihydroxy-2-naphthoate + all-trans-Polyprenyl diphosphate => Demethylmenaquinol. all-trans-Polyprenyl diphosphate + 1,4-Dihydroxy-2-naphthoate <=> Demethylmenaquinol + Diphosphate + CO2 (R10757, EC 2.5.1.74). Catalysed by 1,4-dihydroxy-2-naphthoate polyprenyltransferase: menA (GBA63_12545).
9. Demethylmenaquinol => Menaquinol. Demethylmenaquinol + S-Adenosyl-L-methionine <=> Menaquinol + S-Adenosyl-L-homocysteine (R09736, EC 2.1.1.163). Catalysed by demethylmenaquinone methyltransferase / 2-methoxy-6-polyprenyl-1,4-benzoquinol methylase: GBA63_12580.

## Further reactions
- 2-Methoxy-6-all-trans-polyprenyl-1,4-benzoquinol => 5-Methoxy-2-methyl-3-(all-trans-polyprenyl)benzene-1,4-diol. S-Adenosyl-L-methionine + 2-Methoxy-6-all-trans-polyprenyl-1,4-benzoquinol <=> S-Adenosyl-L-homocysteine + 5-Methoxy-2-methyl-3-(all-trans-polyprenyl)benzene-1,4-diol (R09737, EC 2.1.1.201). Catalysed by demethylmenaquinone methyltransferase / 2-methoxy-6-polyprenyl-1,4-benzoquinol methylase: GBA63_12580.
- 6-Amino-6-deoxyfutalosine => Futalosine. 6-Amino-6-deoxyfutalosine + H2O <=> Futalosine + Ammonia (R10695, EC 3.5.4.40). Catalysed by aminodeoxyfutalosine deaminase: GBA63_12570.
- Phylloquinone => Phylloquinol. Phylloquinone + NADH + H+ <=> Phylloquinol + NAD+ (R03816, EC 1.6.5.2). Catalysed by NAD(P)H dehydrogenase (quinone): wrbA (GBA63_07770).
- Menaquinone => Menaquinol. Menaquinone + H+ + NADH <=> Menaquinol + NAD+ (R02964, EC 1.6.5.2). Catalysed by NAD(P)H dehydrogenase (quinone): wrbA.
- 2-Polyprenyl-6-methoxy-1,4-benzoquinone + S-Adenosyl-L-methionine <=> 2-Polyprenyl-3-methyl-6-methoxy-1,4-benzoquinone + S-Adenosyl-L-homocysteine (R08774). Catalysed by demethylmenaquinone methyltransferase / 2-methoxy-6-polyprenyl-1,4-benzoquinol methylase: GBA63_12580.

## Modules complete in this genome
- Menaquinone biosynthesis, chorismate (+ polyprenyl-PP) => menaquinol (M00116)
